Pathway: Sulfur metabolism - Thalassobellus suaedae
KEGG pathway tsx00920
Organism: Thalassobellus suaedae (Prokaryotes > Bacteria > Bacteroidota > Thalassobellus)
The steps and any description are KEGG's general ones. This genome's genes are matched to them by orthology.
Only part of this genome's gene assignments is listed here.
Class: Metabolism > Energy metabolism

Assimilatory sulfate reduction, sulfate => H2S (module M00176, complete in this genome):
1) Sulfate <=> Adenylyl sulfate. ATP + Sulfate <=> Diphosphate + Adenylyl sulfate (R00529, EC 2.7.7.4). Catalysed by sulfate adenylyltransferase subunit 1: RHP49_04870; sulfate adenylyltransferase subunit 2: cysD (RHP49_04875).
2) Adenylyl sulfate => 3'-Phosphoadenylyl sulfate. ATP + Adenylyl sulfate <=> ADP + 3'-Phosphoadenylyl sulfate (R00509, EC 2.7.1.25). Catalysed by adenylylsulfate kinase: cysC (RHP49_02175).
3) 3'-Phosphoadenylyl sulfate => Sulfite. Thioredoxin + 3'-Phosphoadenylyl sulfate <=> Thioredoxin disulfide + Sulfite + Adenosine 3',5'-bisphosphate (R02021, EC 1.8.4.8). Catalysed by phosphoadenosine phosphosulfate reductase: RHP49_04880.
4) Sulfite <=> Hydrogen sulfide. Hydrogen sulfide + 6 Oxidized ferredoxin + 3 H2O <=> Sulfite + 6 Reduced ferredoxin + 6 H+ (R00859, EC 1.8.7.1). Catalysed by sulfite reductase (ferredoxin): RHP49_04865.

Cysteine biosynthesis, serine => cysteine (module M00021, complete in this genome):
1) L-Serine => O-Acetyl-L-serine. L-Serine + Acetyl-CoA <=> O-Acetyl-L-serine + CoA (R00586, EC 2.3.1.30). Catalysed by serine O-acetyltransferase: epsC (RHP49_04845).
2) O-Acetyl-L-serine + Hydrogen sulfide => L-Cysteine. O-Acetyl-L-serine + Hydrogen sulfide <=> L-Cysteine + Acetate (R00897, EC 2.5.1.47). Catalysed by cysteine synthase: cysK (RHP49_12290).

Further reactions:
Thiosulfate => Tetrathionate. 2 Thiosulfate + 2 Ferricytochrome c <=> Tetrathionate + 2 Ferrocytochrome c (R00029, EC 1.8.2.2). Catalysed by thiosulfate dehydrogenase: RHP49_12960.
3'-Phosphoadenylyl sulfate => Adenylyl sulfate. 3'-Phosphoadenylyl sulfate + H2O <=> Adenylyl sulfate + Orthophosphate (R00508, EC 3.1.3.7). Catalysed by 3'(2'), 5'-bisphosphate nucleotidase: cysQ (RHP49_02165); bifunctional oligoribonuclease and PAP phosphatase NrnA: RHP49_10795.
Thiosulfate => Sulfite. Thiosulfate + Cyanide ion <=> Sulfite + Thiocyanate (R01931, EC 2.8.1.1). Catalysed by thiosulfate/3-mercaptopyruvate sulfurtransferase: RHP49_14685.
Thiosulfate <=> Hydrogen sulfide + Sulfite. Thiosulfate + Menaquinol <=> Sulfite + Hydrogen sulfide + Menaquinone (R10149, EC 1.8.5.5). Catalysed by thiosulfate reductase / polysulfide reductase chain A: RHP49_00525.

Modules complete in this genome:
Cysteine biosynthesis, serine => cysteine (M00021)
Assimilatory sulfate reduction, sulfate => H2S (M00176)
